Pathway: Glycine, serine and threonine metabolism - Ponticoccus alexandrii
KEGG pathway palx00260
Organism: Ponticoccus alexandrii (Prokaryotes > Bacteria > Alphaproteobacteria > Ponticoccus)
The steps and any description are KEGG's general ones. This genome's genes are matched to them by orthology.
Class: Metabolism > Amino acid metabolism

Serine is derived from 3-phospho-D-glycerate, an intermediate of glycolysis, and glycine is derived from serine. Threonine is an essential amino acid, which animals cannot synthesize. In bacteria and plants, threonine is derived from aspartate.

## Ectoine biosynthesis, aspartate => ectoine (module M00033, complete in this genome)
Step 1: L-Aspartate => 4-Phospho-L-aspartate. ATP + L-Aspartate <=> ADP + 4-Phospho-L-aspartate (R00480, EC 2.7.2.4). Catalysed by aspartate kinase: GQA70_05820, GQA70_06190.
Step 2: 4-Phospho-L-aspartate => L-Aspartate 4-semialdehyde. L-Aspartate 4-semialdehyde + Orthophosphate + NADP+ <=> 4-Phospho-L-aspartate + NADPH + H+ (R02291, EC 1.2.1.11). Catalysed by aspartate-semialdehyde dehydrogenase: GQA70_01655.
Step 3: L-Aspartate 4-semialdehyde => L-2,4-Diaminobutanoate. L-Glutamate + L-Aspartate 4-semialdehyde <=> 2-Oxoglutarate + L-2,4-Diaminobutanoate (R06977, EC 2.6.1.76). Catalysed by diaminobutyrate-2-oxoglutarate transaminase: ectB (GQA70_06180); L-2,4-diaminobutyrate transaminase: GQA70_01805.
Step 4: L-2,4-Diaminobutanoate => N(gamma)-Acetyldiaminobutyrate. L-2,4-Diaminobutanoate + Acetyl-CoA <=> N(gamma)-Acetyldiaminobutyrate + CoA (R06978, EC 2.3.1.178). Catalysed by L-2,4-diaminobutyric acid acetyltransferase: ectA (GQA70_06175).
Step 5: N(gamma)-Acetyldiaminobutyrate => Ectoine. N(gamma)-Acetyldiaminobutyrate <=> H2O + Ectoine (R06979, EC 4.2.1.108). Catalysed by L-ectoine synthase: GQA70_06185.

## Serine biosynthesis, glycerate-3P => serine (module M00020, complete in this genome)
Step 1: 3-Phospho-D-glycerate <=> 3-Phosphonooxypyruvate. 3-Phospho-D-glycerate + NAD+ <=> 3-Phosphonooxypyruvate + NADH + H+ (R01513, EC 1.1.1.95). Catalysed by D-3-phosphoglycerate dehydrogenase / 2-oxoglutarate reductase: GQA70_01705, GQA70_02080, GQA70_20620, GQA70_16630, GQA70_23390.
Step 2: 3-Phosphonooxypyruvate <=> O-Phospho-L-serine. O-Phospho-L-serine + 2-Oxoglutarate <=> 3-Phosphonooxypyruvate + L-Glutamate (R04173, EC 2.6.1.52). Catalysed by phosphoserine aminotransferase: GQA70_01700.
Step 3: O-Phospho-L-serine => L-Serine. O-Phospho-L-serine + H2O <=> L-Serine + Orthophosphate (R00582, EC 3.1.3.3). Catalysed by phosphoserine phosphatase: serB (GQA70_18865).

## Betaine biosynthesis, choline => betaine (module M00555, complete in this genome)
Step 1: Choline => Betaine aldehyde. Choline + Acceptor <=> Betaine aldehyde + Reduced acceptor (R01025, EC 1.1.99.1). Catalysed by choline dehydrogenase: betA (GQA70_06350).
Step 2: Betaine aldehyde => Betaine. Betaine aldehyde + NAD+ + H2O <=> Betaine + NADH + 2 H+ (R02565, EC 1.2.1.8). Catalysed by betaine-aldehyde dehydrogenase: betB (GQA70_06345). Alternatively: Betaine aldehyde + NADP+ + H2O <=> Betaine + NADPH + 2 H+ (R02566, EC 1.2.1.8). Catalysed by betaine-aldehyde dehydrogenase: betB.

## Glycine cleavage system (module M00621, complete in this genome)
Step 1: Glycine + Lipoylprotein <=> [Protein]-S8-aminomethyldihydrolipoyllysine + CO2 (R03425, EC 1.4.4.2). Catalysed by glycine cleavage system P protein (glycine dehydrogenase): gcvP (GQA70_19035).
Step 2: [Protein]-S8-aminomethyldihydrolipoyllysine + Tetrahydrofolate <=> Dihydrolipoylprotein + 5,10-Methylenetetrahydrofolate + Ammonia (R04125, EC 2.1.2.10). Catalysed by glycine cleavage system T protein (aminomethyltransferase): gcvT (GQA70_19045), tdm (GQA70_23210), GQA70_23290.
Step 3: Dihydrolipoylprotein => Lipoylprotein. Dihydrolipoylprotein + NAD+ <=> Lipoylprotein + NADH + H+ (R03815, EC 1.8.1.4). Catalysed by dihydrolipoyl dehydrogenase: lpdA (GQA70_01330), lpdA (GQA70_21810), lpdA (GQA70_12335), lpdA (GQA70_15740).
Step 4: From the substrate of step 2: Glycine + Tetrahydrofolate => Ammonia + 5,10-Methylenetetrahydrofolate. Glycine + Tetrahydrofolate + NAD+ <=> 5,10-Methylenetetrahydrofolate + Ammonia + CO2 + NADH + H+ (R01221, EC 1.4.1.27). Catalysed by glycine cleavage system P protein (glycine dehydrogenase): gcvP; dihydrolipoyl dehydrogenase: lpdA; glycine cleavage system T protein (aminomethyltransferase): gcvT, tdm, GQA70_23290; glycine cleavage system H protein: gcvH (GQA70_19040).

## Threonine biosynthesis, aspartate => homoserine => threonine (module M00018, partly present)
Step 1: L-Aspartate => 4-Phospho-L-aspartate. Reaction R00480 (GQA70_05820, GQA70_06190), as in step 1 of module M00033.
Step 2: 4-Phospho-L-aspartate => L-Aspartate 4-semialdehyde. Reaction R02291 (GQA70_01655), as in step 2 of module M00033.
Step 3: L-Aspartate 4-semialdehyde <=> L-Homoserine. L-Homoserine + NAD+ <=> L-Aspartate 4-semialdehyde + NADH + H+ (R01773, EC 1.1.1.3). Catalysed by homoserine dehydrogenase: GQA70_05690. Alternatively: L-Homoserine + NADP+ <=> L-Aspartate 4-semialdehyde + NADPH + H+ (R01775, EC 1.1.1.3). Catalysed by homoserine dehydrogenase: GQA70_05690.
Step 4: L-Homoserine => O-Phospho-L-homoserine. Reaction R01771. No gene is listed for this step.
Step 5: O-Phospho-L-homoserine => L-Threonine. O-Phospho-L-homoserine + H2O <=> L-Threonine + Orthophosphate (R01466, EC 4.2.3.1). Catalysed by threonine synthase: GQA70_04170.

## Betaine degradation, bacteria, betaine => pyruvate (module M00975, partly present)
Step 1: Betaine => N,N-Dimethylglycine. Reaction R13016. No gene is listed for this step.
Step 2: N,N-Dimethylglycine => Sarcosine. Reaction R01564 or R01565 or R13028. No gene is listed for this step.
Step 3: Sarcosine => Glycine. Sarcosine + H2O + Oxygen <=> Glycine + Formaldehyde + Hydrogen peroxide (R00610, EC 1.5.3.1). Catalysed by sarcosine oxidase, subunit alpha: GQA70_20985, GQA70_13415; sarcosine oxidase, subunit beta: GQA70_20995, GQA70_13430; sarcosine oxidase, subunit delta: GQA70_20990, GQA70_13420; sarcosine oxidase, subunit gamma: soxG (GQA70_20980), GQA70_13410. Alternatively: Sarcosine + Tetrahydrofolate + Oxygen <=> Glycine + 5,10-Methylenetetrahydrofolate + Hydrogen peroxide (R12967, EC 1.5.3.24). Catalysed by sarcosine oxidase, subunit alpha: GQA70_20985, GQA70_13415; sarcosine oxidase, subunit beta: GQA70_20995, GQA70_13430; sarcosine oxidase, subunit delta: GQA70_20990, GQA70_13420; sarcosine oxidase, subunit gamma: soxG, GQA70_13410.
Step 4: Glycine <=> L-Serine. 5,10-Methylenetetrahydrofolate + Glycine + H2O <=> Tetrahydrofolate + L-Serine (R00945, EC 2.1.2.1). Catalysed by glycine hydroxymethyltransferase: GQA70_02395, GQA70_20975, GQA70_23255.
Step 5: L-Serine => Pyruvate. L-Serine <=> Pyruvate + Ammonia (R00220, EC 4.3.1.17, 4.3.1.19). Catalysed by L-serine dehydratase: GQA70_20970, GQA70_12105; threonine dehydratase: GQA70_01640, GQA70_03320, ilvA (GQA70_19285), GQA70_23470.

## Ectoine degradation, ectoine => aspartate (module M00919, partly present)
Step 1: Ectoine => N(alpha)-Acetyl-L-2,4-diaminobutyrate. Ectoine + H2O <=> N(alpha)-Acetyl-L-2,4-diaminobutyrate (R09800, EC 3.5.4.44). Catalysed by ectoine hydrolase: doeA (GQA70_01790).
Step 2: N(alpha)-Acetyl-L-2,4-diaminobutyrate => L-2,4-Diaminobutanoate. Reaction R09801. No gene is listed for this step.
Step 3: L-2,4-Diaminobutanoate => L-Aspartate 4-semialdehyde. Reaction R06977 (ectB, GQA70_01805), as in step 3 of module M00033.
Step 4: L-Aspartate 4-semialdehyde => L-Aspartate. L-Aspartate 4-semialdehyde + NAD+ + H2O <=> L-Aspartate + NADH + H+ (R09805, EC 1.2.1.-). Catalysed by aspartate-semialdehyde dehydrogenase: GQA70_01800.

## Further reactions
Ectoine => 5-Hydroxyectoine. Ectoine + 2-Oxoglutarate + Oxygen <=> 5-Hydroxyectoine + Succinate + CO2 (R08050, EC 1.14.11.55). Catalysed by ectoine hydroxylase: thpD (GQA70_07695).
5-Hydroxyectoine <=> (2S,3S)-2-Acetamido-3-hydroxy-4-aminobutyrate. 5-Hydroxyectoine + H2O <=> (2S,3S)-2-Acetamido-3-hydroxy-4-aminobutyrate (R13638, EC 3.5.4.44). Catalysed by ectoine hydrolase: doeA.
L-Threonine <=> Glycine. L-Threonine <=> Glycine + Acetaldehyde (R00751, EC 4.1.2.48). Catalysed by threonine aldolase: GQA70_04745.
Glycine <=> Glyoxylate. Glycine + 2-Oxoglutarate <=> Glyoxylate + L-Glutamate (R00372, EC 2.6.1.44). Catalysed by alanine-glyoxylate transaminase / serine-glyoxylate transaminase / serine-pyruvate transaminase: GQA70_00120.
Creatine => Sarcosine. Creatine + H2O <=> Sarcosine + Urea (R01566, EC 3.5.3.3). Catalysed by creatinase: GQA70_18695.
Glycine => 5-Aminolevulinate. Succinyl-CoA + Glycine <=> 5-Aminolevulinate + CoA + CO2 (R00830, EC 2.3.1.37). Catalysed by 5-aminolevulinate synthase: hemA (GQA70_09435).
Glycine <=> L-Allothreonine. L-Allothreonine <=> Glycine + Acetaldehyde (R06171, EC 4.1.2.48). Catalysed by threonine aldolase: GQA70_04745.
L-Threonine => 2-Oxobutanoate. L-Threonine <=> 2-Oxobutanoate + Ammonia (R00996, EC 4.3.1.19). Catalysed by threonine dehydratase: GQA70_01640, GQA70_03320, ilvA, GQA70_23470.
L-Serine <=> Hydroxypyruvate. L-Serine + Pyruvate <=> Hydroxypyruvate + L-Alanine (R00585, EC 2.6.1.51). Catalysed by alanine-glyoxylate transaminase / serine-glyoxylate transaminase / serine-pyruvate transaminase: GQA70_00120.
L-Serine <=> Glycine. L-Serine + Glyoxylate <=> Hydroxypyruvate + Glycine (R00588, EC 2.6.1.45). Catalysed by alanine-glyoxylate transaminase / serine-glyoxylate transaminase / serine-pyruvate transaminase: GQA70_00120.
D-Serine <=> Pyruvate. D-Serine <=> Pyruvate + Ammonia (R00221, EC 4.3.1.18). Catalysed by D-serine dehydratase: GQA70_23570.
L-Serine => Phosphatidylserine. CDP-diacylglycerol + L-Serine <=> CMP + Phosphatidylserine (R01800, EC 2.7.8.8). Catalysed by CDP-diacylglycerol---serine O-phosphatidyltransferase: pssA (GQA70_13600).
L-Serine => L-Tryptophan. L-Serine + Indoleglycerol phosphate <=> L-Tryptophan + D-Glyceraldehyde 3-phosphate + H2O (R02722, EC 4.2.1.20). Catalysed by tryptophan synthase alpha chain: GQA70_11670; tryptophan synthase beta chain: trpB (GQA70_11715).
D-Glycerate <=> Hydroxypyruvate. D-Glycerate + NAD+ <=> Hydroxypyruvate + NADH + H+ (R01388, EC 1.1.1.81). Catalysed by glyoxylate/hydroxypyruvate reductase: GQA70_23435, GQA70_14305.
D-Glycerate <=> Hydroxypyruvate. D-Glycerate + NADP+ <=> Hydroxypyruvate + NADPH + H+ (R01392, EC 1.1.1.79, 1.1.1.81). Catalysed by glyoxylate/hydroxypyruvate reductase: GQA70_23435, GQA70_14305.
D-Glycerate => 2-Phospho-D-glycerate. D-Glycerate + ATP <=> 2-Phospho-D-glycerate + ADP (R08572, EC 2.7.1.165). Catalysed by glycerate 2-kinase: GQA70_23215, GQA70_09410.
2-Phospho-D-glycerate <=> 3-Phospho-D-glycerate (R01518, EC 5.4.2.11, 5.4.2.12). Catalysed by 2,3-bisphosphoglycerate-dependent phosphoglycerate mutase: GQA70_00035; 2,3-bisphosphoglycerate-independent phosphoglycerate mutase: GQA70_01565.

## Modules complete in this genome
Serine biosynthesis, glycerate-3P => serine (M00020)
Ectoine biosynthesis, aspartate => ectoine (M00033)
Betaine biosynthesis, choline => betaine (M00555)
Glycine cleavage system (M00621)
